# Cytoskeleton in muscle cells - Scyliorhinus canicula (smaller spotted catshark)
KEGG pathway scau04820
Organism: Scyliorhinus canicula (smaller spotted catshark) (Eukaryotes > Animals > other Vertebrates > Cartilaginous fishes)
Projected from a reference pathway through KEGG orthologs, so not all of it need apply to this organism.
Class: Cellular Processes > Cell motility

[Genes]
* 119978057: AMP deaminase 2-like isoform X1 [K01490; EC 3.5.4.6]
* 119967972: LOW QUALITY PROTEIN: sodium\/potassium-transporting ATPase subunit alpha-2-like [K01539; EC 7.2.2.13]
* 119968970: sodium\/potassium-transporting ATPase subunit alpha [K01539; EC 7.2.2.13]
* atp1b4 (119952434): sodium/potassium-transporting ATPase subunit beta [K01540]
* 119958442: sodium/potassium-transporting ATPase subunit beta [K01540]
* 119968980: sodium/potassium-transporting ATPase subunit beta [K01540]
* atp1b3a (119975777): sodium/potassium-transporting ATPase subunit beta [K01540]
* eno1a (119979370): (RefSeq) enolase 1a, (alpha) isoform X1 [K01689; EC 4.2.1.11]
* 119979701: gamma-enolase [K01689; EC 4.2.1.11]
* daam1a (119954719): (RefSeq) disheveled-associated activator of morphogenesis 1 isoform X1 [K04512]
* daam2 (119967036): (RefSeq) disheveled-associated activator of morphogenesis 2 isoform X1 [K04512]
* thbs3a (119958651): (RefSeq) thrombospondin-3a [K04659]
* thbs4a (119970639): (RefSeq) thrombospondin-4a [K04659]
* thbs2a (119975973): (RefSeq) thrombospondin-2 [K04659]
* dcn (119955028): decorin [K04660]
* 119978082: decorin [K04660]
* lama2 (119967364): laminin, alpha 1/2 [K05637]
* lama1 (119972281): laminin, alpha 1/2 [K05637]
* 119952863: actin-like isoform X1 [K05692]
* 119953286: actin-like [K05692]
* 119972190: actin, cytoplasmic A3a-like [K05692]
* 119972191: actin, cytoplasmic A3a-like [K05692]
* 119972192: actin, cytoplasmic A3a-like isoform X1 [K05692]
* 119972193: actin, cytoplasmic A3a-like [K05692]
* 119972194: actin, non-muscle 6.2-like [K05692]
* 119972195: actin, cytoplasmic A3a [K05692]
* 119972196: actin, clone 403-like [K05692]
* 119972351: actin-3-like isoform X1 [K05692]
* 119972353: actin, cytoplasmic type 5-like isoform X1 [K05692]
* 119972355: actin, cytoplasmic type 5-like [K05692]
* actb2 (119979110): (RefSeq) actin, cytoplasmic 2 [K05692]
* 119956225: vinculin isoform X1 [K05700]
* 119958607: fibronectin-like isoform X1 [K05717]
* 119966494: integrin beta-1-A-like isoform X1 [K05719]
* 119966496: LOW QUALITY PROTEIN: integrin beta-1-like [K05719]
* 119958143: myosin light chain 3, skeletal muscle isoform-like isoform X1 [K05738]
* diaph1 (119965493): protein diaphanous homolog 1-like isoform X1 [K05740]
* diaph2 (119951715): (RefSeq) protein diaphanous homolog 2 isoform X1 [K05745]
* 119977295: protein diaphanous homolog 3-like isoform X1 [K05745]
* 119973929: troponin C, slow skeletal and cardiac muscles [K05865]
* sptan1 (119955828): (RefSeq) spectrin alpha chain, non-erythrocytic 1 isoform X1 [K06114]
* 119957194: spectrin beta chain, non-erythrocytic 1-like isoform X1 [K06115]
* 119957859: LOW QUALITY PROTEIN: spectrin beta chain, non-erythrocytic 4-like [K06115]
* 119959007: spectrin beta chain, non-erythrocytic 1-like isoform X1 [K06115]
* sptbn5 (119962261): (RefSeq) spectrin beta chain, non-erythrocytic 5 [K06115]
* sptbn1 (119972734): (RefSeq) spectrin beta chain, non-erythrocytic 1 isoform X1 [K06115]
* 119953851: collagen type I alpha [K06236]
* col1a2 (119966217): collagen type I alpha [K06236]
* 119951333: LOW QUALITY PROTEIN: collagen alpha-6(IV) chain-like [K06237]
* col4a5 (119951334): (RefSeq) collagen alpha-5(IV) chain isoform X1 [K06237]
* 119975939: collagen alpha-4(IV) chain-like [K06237]
* 119975940: collagen alpha-5(IV) chain-like isoform X1 [K06237]
* 119977247: collagen alpha-6(IV) chain-like [K06237]
* 119977334: collagen alpha-1(IV) chain-like isoform X1 [K06237]
* col6a2 (119958630): (RefSeq) LOW QUALITY PROTEIN: collagen alpha-2(VI) chain [K06238]
* col6a1 (119958631): (RefSeq) collagen alpha-1(VI) chain [K06238]
* 119960740: collagen alpha-3(VI) chain-like isoform X1 [K06238]
* 119960795: uncharacterized protein LOC119960795 isoform X1 [K06238]
* 119965585: collagen alpha-6(VI) chain-like [K06238]
* 119965586: LOW QUALITY PROTEIN: collagen alpha-6(VI) chain-like [K06238]
* agrn (119979725): agrin [K06254]
* hspg2 (119979469): (RefSeq) basement membrane-specific heparan sulfate proteoglycan core protein isoform X1 [K06255]
* 119967507: syndecan 1 [K06257]
* dag1 (119973169): dystroglycan 1 [K06265]
* 119956733: talin-2 [K06271]
* tln1 (119962735): talin-1 isoform X1 [K06271]
* 119979600: zyxin [K06273]
* itga1 (119962789): (RefSeq) integrin alpha-1 [K06480]
* itga2.2 (119962790): (RefSeq) LOW QUALITY PROTEIN: integrin alpha-2 [K06481]
* itga3b (119954154): (RefSeq) integrin alpha-3b [K06482]
* itga4 (119961845): (RefSeq) integrin alpha-4 isoform X1 [K06483]
* 119958086: integrin alpha-5-like [K06484]
* 119961903: integrin alpha-6-like isoform X1 [K06485]
* itgav (119961833): (RefSeq) integrin alpha-V [K06487]
* 119954226: integrin beta-3-like [K06493]
* itgb4 (119953215): (RefSeq) integrin beta-4 isoform X1 [K06525]
* itga7 (119958206): (RefSeq) integrin alpha-7 isoform X1 [K06583]
* 119954309: integrin alpha 8 [K06584]
* itga8 (119966386): integrin alpha 8 [K06584]
* itga9 (119972700): integrin alpha 9 [K06585]
* itga10 (119958625): integrin alpha 10 [K06586]
* 119974389: integrin alpha 11 [K06587]
* itgb5 (119962021): integrin beta 5 [K06588]
* itgb6 (119961974): (RefSeq) integrin beta-6 isoform X1 [K06589]
* itgb8 (119966157): (RefSeq) integrin beta-8 isoform X1 [K06591]
* 119956802: fibrillin 1 [K06825]
* nid1a (119967963): nidogen (entactin) [K06826]
* 119972903: desmoglein-2-like [K07597]
* 119972904: LOW QUALITY PROTEIN: desmoglein-2-like [K07597]
* 119966413: glial fibrillary acidic protein-like isoform X1 [K07606]
* 119966414: type III intermediate filament-like [K07606]
* 119970745: vimentin-like [K07606]
* desmb (119962192): (RefSeq) desmin b [K07610]
* zgc:172323 (119967242): (RefSeq) desmin isoform X1 [K07610]
* lmnb2 (119953386): (RefSeq) lamin-B2 [K07611]
* lmnb1 (119970405): (RefSeq) lamin-B1 [K07611]
* 119975008: lamin-L(III)-like isoform X1 [K07611]
* 119955784: biglycan [K08118]
* col9a1b (119967969): collagen type IX alpha [K08131]
* col9a2 (119968950): collagen type IX alpha [K08131]
* col9a3 (119969739): collagen type IX alpha [K08131]
* col9a1c (119972300): collagen type IX alpha [K08131]
* 119973624: collagen type IX alpha [K08131]
* 119956184: calpain-3 [K08573; EC 3.4.22.54]
* ank2b (119963303): (RefSeq) ankyrin-2b isoform X1 [K09255]
* ank3b (119950923): (RefSeq) ankyrin-3 isoform X1 [K09259]
* 119953888: junction plakoglobin-like isoform X1 [K10056]
* 119959872: myosin regulatory light chain 2, ventricular/cardiac muscle isoform [K10351]
* 119953638: myosin-10 isoform X1 [K10352]
* 119956378: myosin-9-like isoform X1 [K10352]
* myh11b (119978140): (RefSeq) myosin-11 isoform X1 [K10352]
* 119954886: F-actin-capping protein subunit alpha-2 [K10364]
* 119973135: F-actin-capping protein subunit alpha-2-like [K10364]
* capza1b (119978134): (RefSeq) F-actin-capping protein subunit alpha-1b isoform X1 [K10364]
* capzb (119979383): (RefSeq) F-actin-capping protein subunit beta isoform X1 [K10365]
* dmd (119969068): (RefSeq) dystrophin isoform X1 [K10366]
* utrn (119971846): (RefSeq) LOW QUALITY PROTEIN: dystrophin [K10366]
* tmod1 (119970261): (RefSeq) tropomodulin-1 isoform X1 [K10370]
* tmod2 (119974372): (RefSeq) tropomodulin-2 isoform X1 [K10370]
* 119973316: troponin I, slow skeletal muscle-like [K10371]
* 119973318: troponin I, slow skeletal muscle-like isoform X1 [K10371]
* 119978620: troponin I, slow skeletal muscle-like isoform X1 [K10371]
* tnnt1 (119956535): (RefSeq) troponin T, slow skeletal muscle isoform X1 [K10372]
* 119956740: tropomyosin alpha-1 chain isoform X1 [K10373]
* 119962736: tropomyosin alpha-1 chain-like isoform X1 [K10373]
* 119953033: tropomyosin alpha-1 chain isoform X1 [K10375]
* 119972798: desmoplakin-like isoform X1 [K10381]
* trim54 (119967463): tripartite motif-containing protein 54 [K10653]
* 119972579: tripartite motif-containing protein 55 [K10654]
* 119969421: troponin C, skeletal muscle-like [K12042]
* 119971745: troponin I, fast skeletal muscle-like [K12043]
* 119978816: troponin T, cardiac muscle-like isoform X1 [K12045]
* tnnt3a (119971742): (RefSeq) troponin T type 3a (skeletal, fast) isoform X1 [K12046]
* 119973311: troponin T, fast skeletal muscle-like isoform X1 [K12046]
* 119957899: actin, alpha cardiac muscle 1 [K12314]
* 119958929: actin, alpha cardiac muscle 1-like [K12314]
* mybpc1 (119955168): (RefSeq) myosin-binding protein C, slow-type isoform X1 [K12557]
* mybpc2a (119956355): (RefSeq) myosin binding protein Ca isoform X1 [K12558]
* sgcd (119965364): delta-sarcoglycan [K12563]
* sgcg (119977456): gamma-sarcoglycan [K12564]
* sgcb (119962923): beta-sarcoglycan [K12566]
* ttn.2 (119961858): (RefSeq) LOW QUALITY PROTEIN: titin [K12567; EC 2.7.11.1]
* 119971566: myosin-binding protein C, cardiac-type [K12568]
* pkp2 (119955063): plakophilin 2 [K12642]
* 119954251: myosin light chain 4-like [K12750]
* 119972366: myosin light chain 1, cardiac muscle-like isoform X1 [K12750]
* 119963464: myosin light chain 5-like [K12753]
* myl7 (119957418): (RefSeq) myosin regulatory light chain 2, atrial isoform isoform X1 [K12754]
* 119969614: myosin regulatory light polypeptide 9 [K12755]
* 119965286: syndecan 3 [K16337]
* sdc4 (119969719): syndecan 4 [K16338]
* thbs1b (119957562): thrombospondin 1 [K16857]
* fbln1 (119954924): (RefSeq) LOW QUALITY PROTEIN: fibulin-1 [K17307]
* 119955912: fibulin-1-like [K17307]
* fbln2 (119973986): (RefSeq) fibulin-2 isoform X1 [K17307]
* 119975484: fibrillin-3-like isoform X1 [K17307]
* obscnb (119966562): (RefSeq) obscurin isoform X1 [K17531; EC 2.7.11.1]
* neb (119962120): (RefSeq) nebulin isoform X1 [K18267]
* 119970612: nesprin-1 [K19326]
* 119966918: Delta14-sterol reductase (lamin-B receptor) [K19532; EC 1.3.1.70]
* ldb3a (119956241): PDZ and LIM domain protein 5/6/7 [K19867]
* pdlim5a (119963515): PDZ and LIM domain protein 5/6/7 [K19867]
* pdlim7 (119964269): PDZ and LIM domain protein 5/6/7 [K19867]
* myot (119965267): (RefSeq) myotilin isoform X1 [K19875]
* 119954451: telethonin-like [K19879]
* 119974966: alpha-actinin-2-like isoform X1 [K21073]
* 119950638: ankyrin repeat domain-containing protein 1 [K21433]
* syne3 (119979382): nesprin-3 [K21761]
* mypn (119979669): (RefSeq) myopalladin isoform X1 [K22028]
* 119955167: leiomodin-2-like [K22030]
* lmod3 (119973100): (RefSeq) leiomodin-3 [K22030]
* 119978691: leiomodin-1-like [K22030]
* sspn (119973253): sarcospan [K22194]
* fbn3 (119952997): fibrillin 2/3 [K23342]
* fbn2 (119970306): fibrillin 2/3 [K23342]
* pdlim1 (119956130): PDZ and LIM domain protein 1/2/3/4 [K23353]
* pdlim2 (119957504): PDZ and LIM domain protein 1/2/3/4 [K23353]
* 119965342: PDZ and LIM domain protein 1/2/3/4 [K23353]
* pdlim3b (119970661): PDZ and LIM domain protein 1/2/3/4 [K23353]
* fmnl1a (119953861): (RefSeq) formin-like protein 1 isoform X1 [K23957]
* 119958101: formin-like protein 3 [K23957]
* 119961940: formin-like protein 2 isoform X1 [K23957]
* 119953584: inverted formin-2-like isoform X1 [K23958]
* 119962247: inverted formin-2-like [K23958]
* snta1 (119969761): alpha-syntrophin [K24063]
* sntb2 (119971043): beta-syntrophin [K24064]
* sntb1 (119972840): beta-syntrophin [K24064]
* synpo2b (119963165): synaptopodin-2 [K24066]
* 119953347: myosin-1B [K24220]
* 119953348: myosin-4-like isoform X1 [K24220]
* 119953769: myosin-4-like [K24220]
* 119953770: myosin-4 [K24220]
* 119966620: myosin-7-like [K24220]
* 119969176: myosin-7-like [K24220]
* fhl3a (119967868): four and a half LIM domains protein 3 [K24414]
* nrap (119979706): nebulin-related-anchoring protein [K24421]
* mybpha (119978160): myosin-binding protein H [K24494]
* myom3 (119964905): myomesin [K24495]
* myom2b (119967632): myomesin [K24495]
* myom1b (119972459): myomesin [K24495]
* nebl (119966431): nebulette-like isoform X1 [K25865]
* myoz1a (119956000): (RefSeq) myozenin-1a [K26050]
* myoz2b (119963164): (RefSeq) myozenin-2b isoform X1 [K26050]
* 119965448: myozenin-2-like [K26050]
* dtna (119972492): dystrobrevin alpha [K26998]
* 119954218: epsilon-sarcoglycan [K27061]
* sgce (119966214): epsilon-sarcoglycan [K27061]
* sgcz (119962886): zeta-sarcoglycan [K27062]
* xirp2b (119962003): xin actin-binding repeat-containing protein [K27381]
* 119972326: xin actin-binding repeat-containing protein [K27381]
* flncb (119973795): (RefSeq) filamin-C [K27393]
* tmem43 (119973720): transmembrane protein 43 [K27488]
